L-proline degradation into L-glutamate in Parapontixanthobacter aurantiacus

Class: Amino-acid degradation. Proteins placed by automatic annotation (unreviewed entries).

Sub-pathway: L-glutamate from L-proline
Step 2 of 2: L-glutamate gamma-semialdehyde dehydrogenase (EC 1.2.1.88); proline dehydrogenase (EC 1.5.5.2). Genes: putA (GRI38_11090, A0A844ZLL8)
  L-glutamate 5-semialdehyde + NAD(+) + H2O = L-glutamate + NADH + 2 H(+) [RHEA:30235]
  L-proline + a quinone = (S)-1-pyrroline-5-carboxylate + a quinol + H(+) [RHEA:23784]
